Phytohormone action > gibberellin > modification and degradation > gibberellin modification enzyme (ELA)
Glycine max, MapMan bin assignment (PLAZA 5.0)

Identifier: 11.6.3.1
Parent bin: Phytohormone action > gibberellin > modification and degradation

Genes assigned to this bin (5):
- LOC100802008 (cytochrome P450 714A2)
- LOC100785420 (cytochrome P450 714C2)
- LOC100780335 (cytochrome P450 714C2)
- LOC100815776 (cytochrome P450 714A1)
- LOC100801472 (cytochrome P450 714A1)
